Hepatocyte growth factor receptor signaling
Rattus norvegicus pathway, WikiPathways WP313
This pathway was inferred from Homo sapiens pathway WP313.gpml (WP313_r142000) with a 94.0% conversion rate.
Classified as: hepatocyte; scatter factor/hepatocyte growth factor signaling pathway; Rho/Rac/Cdc42 mediated signaling pathway

Signaling pathway of the Hepatocyte Growth Factor Receptor (Homo sapiens) also know as C-Met. The C-Met activation results in the stimulation of a variety of intracellular signalling pathways, which regulate several processes such as: motility, migration, proliferation and invasion.

Proteins on this pathway have targeted assays available via the CPTAC Assay Portal.

How the pathway is wired (the order is not curated; it follows the arrows of the diagram):
1. Hgf binds Met (PMID 22128289)
2. Ptpn11 -> AABR07039356.1 (Hrasl1)
3. AABR07039356.1 (Hrasl1) -> Raf1
4. Raf1 -> (Map2k2, Map2k1)
5. (Map2k2, Map2k1) -> (Mapk1, MAPK3)
6. (Mapk1, MAPK3) -> (Fos, Jun)
7. (Mapk1, MAPK3) -> Elk1
8. (Fos, Jun) drives transcription or translation of Ptgs2
9. Ptgs2 -> Anoikis
10. Elk1 -> Transcription
11. Transcription -> Changes in cytoskeleton and cell mobility
12. Ptk2 -> Pik3ca
13. Pik3ca -> AKT pathway (inhibited by PTEN, Gab1)
14. Pik3ca -> Stat3 (dashed line)
15. AKT pathway -> Pak1
16. Pak1 -| Anoikis
17. Stat3 -> Transcription
18. Gab1 -> Crk
19. Gab1 -> Crkl
20. Crk -> Map4k1
21. Map4k1 -> Mapk8
22. Mapk8 -> Transcription
23. Transcription -> Anoikis
24. Crkl -> Map4k1
25. Crkl -> Rapgef1
26. Crkl -> DOCK1
27. Rapgef1 -> RAP1A
28. DOCK1 -> RAC1 pathway
29. (RAP1B, RAP1A) -> (Mapk1, MAPK3)
30. RAP1B -> CDC42 pathway
31. RHO pathway -> Changes in cytoskeleton and cell mobility

Also drawn, without a connecting line: Sos1; Grb2; Pxn {P}; Ptk2 {P}; Ptk2b; Src; Rasa1 {P}

Members (35): Ptgs2, Fos, Ptpn11, Elk1, Map4k1, Pxn, Mapk1, Pik3ca, Pak1, Grb2, Mapk8, Met, Ptk2b, Jun, Src, RAP1B, Crkl, Gab1, Hrasl1, Stat3, Crk, Pten, Map2k2, Raf1, Ptk2, Rapgef1, Rasa1, MAPK3, RAP1A, Map2k1, Itgb1, Dock1, Hgf, Itga1, Sos1

Diagram labels: Extracellular; Hepatocyte; AP-1; COX-2; Cytoplasm
Notes on components:
- DOCK1: Interim Symbol: Dock1 predicted and Name: dedicator of cyto-kinesis 1 (predicted)
- Sos1: Son of sevenless homolog 1 (Drosophila) (predicted)
References:
- Organ SL et al. (2011) An overview of the c-MET signaling pathway. Ther Adv Med Oncol. PMID 22128289